Organism: Pannonibacter indicus. Proteins placed by automatic annotation (unreviewed entries).

Sub-pathway: GDP-L-fucose from GDP-alpha-D-mannose
Step 2 of 2: GDP-L-fucose synthase (EC 1.1.1.271). Genes: fcl (Ga0061067_102355, A0A0K6HR57)
  GDP-beta-L-fucose + NADP(+) = GDP-4-dehydro-alpha-D-rhamnose + NADPH + H(+) [RHEA:18885]

Pathway: GDP-L-fucose biosynthesis via de novo pathway (nucleotide-sugar biosynthesis) in Pannonibacter indicus.
